N(7)-methylguanine-tRNA biosynthesis in Aquibium carbonis

Class: tRNA modification. Proteins placed by automatic annotation (unreviewed entries).

Member: tRNA (guanine(46)-N(7))-methyltransferase (EC 2.1.1.33). Genes: trmB (EJC49_04855, A0A429Z1J1)
  guanosine(46) in tRNA + S-adenosyl-L-methionine = N(7)-methylguanosine(46) in tRNA + S-adenosyl-L-homocysteine [RHEA:42708]
